A KEGG organism pathway
Organism: Caldicellulosiruptor acetigenus 6A (Prokaryotes > Bacteria > other Bacillota > Caldicellulosiruptor)
The steps and any description are KEGG's general ones. This genome's genes are matched to them by orthology.

## Reactions
- D-Ribose 5-phosphate + D-Glyceraldehyde 3-phosphate + L-Glutamine => Pyridoxal phosphate. D-Ribose 5-phosphate + D-Glyceraldehyde 3-phosphate + L-Glutamine <=> Pyridoxal phosphate + L-Glutamate + 3 H2O + Orthophosphate (R10089, EC 4.3.3.6). Catalysed by pyridoxal 5'-phosphate synthase pdxS subunit: Calla_1542; pyridoxal 5'-phosphate synthase pdxT subunit: Calla_1541.
- O-Phospho-4-hydroxy-L-threonine => 4-Hydroxy-L-threonine. O-Phospho-4-hydroxy-L-threonine + H2O <=> 4-Hydroxy-L-threonine + Orthophosphate (R05086, EC 4.2.3.1). Catalysed by threonine synthase: Calla_1743.

## Compounds on the reference map, across all species
Pyridoxal phosphate; L-Glutamine; D-Ribose 5-phosphate; D-Glyceraldehyde 3-phosphate; Succinate semialdehyde; Pyridoxal; Glycolaldehyde; D-Erythrose 4-phosphate; Pyridoxine; Pyridoxamine; Pyridoxine phosphate; Pyridoxamine phosphate; 4-Pyridoxate; 4-Pyridoxolactone; 2-(Acetamidomethylene)succinate; 3-Hydroxy-2-methylpyridine-5-carboxylate; 4-Phospho-D-erythronate; 2-(Hydroxymethyl)-4-oxobutanoate; 3-Hydroxy-2-methylpyridine-4,5-dicarboxylate; 2-(Hydroxymethyl)-3-(acetamidomethylene)succinate; 3-Hydroxy-4-hydroxymethyl-2-methylpyridine-5-carboxylate; 2-Methyl-3-hydroxy-5-formylpyridine-4-carboxylate; Isopyridoxal; 5-Pyridoxolactone; 2-Oxo-3-hydroxy-4-phosphobutanoate; O-Phospho-4-hydroxy-L-threonine; 4-Hydroxy-L-threonine; 2-Amino-3-oxo-4-phosphonooxybutyrate; 3-Amino-2-oxopropyl phosphate

The pathway described above: Vitamin B6 metabolism - Caldicellulosiruptor acetigenus 6A
KEGG pathway clc00750
Class: Metabolism > Metabolism of cofactors and vitamins

## Modules complete in this genome
- Pyridoxal phosphate biosynthesis, R5P + glyceraldehyde-3P + glutamine => pyridoxal-P (M00916)

## Related pathways
- Glycolysis / Gluconeogenesis; Pentose phosphate pathway; Glyoxylate and dicarboxylate metabolism; Butanoate metabolism; Thiamine metabolism
